Organism: Candidatus Reidiella endopervernicosa. Proteins placed by automatic annotation (unreviewed entries).

Member: D-alanine--D-alanine ligase (EC 6.3.2.4). Genes: ddl (HUE57_07820, A0A6N0HV06)
  2 D-alanine + ATP = D-alanyl-D-alanine + ADP + phosphate + H(+) [RHEA:11224]
Member: UDP-N-acetylmuramate dehydrogenase (EC 1.3.1.98). Genes: murB (HUE57_07815, A0A6N0HV02)
  UDP-N-acetyl-alpha-D-muramate + NADP(+) = UDP-N-acetyl-3-O-(1-carboxyvinyl)-alpha-D-glucosamine + NADPH + H(+) [RHEA:12248]
Member: UDP-N-acetylmuramoyl-L-alanine--D-glutamate ligase (EC 6.3.2.9). Genes: murD (HUE57_07790, A0A6N0I0X7)
  UDP-N-acetyl-alpha-D-muramoyl-L-alanine + D-glutamate + ATP = UDP-N-acetyl-alpha-D-muramoyl-L-alanyl-D-glutamate + ADP + phosphate + H(+) [RHEA:16429]
Member: UDP-N-acetylglucosamine 1-carboxyvinyltransferase (EC 2.5.1.7). Genes: murA (HUE57_07625, A0A6N0HV13)
  phosphoenolpyruvate + UDP-N-acetyl-alpha-D-glucosamine = UDP-N-acetyl-3-O-(1-carboxyvinyl)-alpha-D-glucosamine + phosphate [RHEA:18681]
Member: UDP-N-acetylmuramate--L-alanine ligase (EC 6.3.2.8). Genes: murC (HUE57_07805, A0A6N0HV58)
  UDP-N-acetyl-alpha-D-muramate + L-alanine + ATP = UDP-N-acetyl-alpha-D-muramoyl-L-alanine + ADP + phosphate + H(+) [RHEA:23372]
Member: UDP-N-acetylmuramoyl-L-alanyl-D-glutamate--2,6-diaminopimelate ligase (EC 6.3.2.13). Genes: murE (HUE57_07775, A0A6N0HUX5)
  UDP-N-acetyl-alpha-D-muramoyl-L-alanyl-D-glutamate + meso-2,6-diaminopimelate + ATP = UDP-N-acetyl-alpha-D-muramoyl-L-alanyl-gamma-D-glutamyl-meso-2,6-diaminopimelate + ADP + phosphate + H(+) [RHEA:23676]
Member: peptidoglycan glycosyltransferase (EC 2.4.99.28). Genes: HUE57_04835 (A0A6N0HTQ3), ftsW (HUE57_07795, A0A6N0HV19), mrcB (HUE57_11750, A0A6N0HX92), rodA (HUE57_06550, A0A6N0I0N9)
  [GlcNAc-(1->4)-Mur2Ac(oyl-L-Ala-gamma-D-Glu-L-Lys-D-Ala-D-Ala)](n)-di-trans,octa-cis-undecaprenyl diphosphate + beta-D-GlcNAc-(1->4)-Mur2Ac(oyl-L-Ala-gamma-D-Glu-L-Lys-D-Ala-D-Ala)-di-trans,octa-cis-undecaprenyl diphosphate = [GlcNAc-(1->4)-Mur2Ac(oyl-L-Ala-gamma-D-Glu-L-Lys-D-Ala-D-Ala)](n+1)-di-trans,octa-cis-undecaprenyl diphosphate + di-trans,octa-cis-undecaprenyl diphosphate + H(+) [RHEA:23708]
Member: UDP-N-acetylmuramoyl-tripeptide--D-alanyl-D-alanine ligase (EC 6.3.2.10). Genes: murF (HUE57_07780, A0A6N0HVF7)
  D-alanyl-D-alanine + UDP-N-acetyl-alpha-D-muramoyl-L-alanyl-gamma-D-glutamyl-meso-2,6-diaminopimelate + ATP = UDP-N-acetyl-alpha-D-muramoyl-L-alanyl-gamma-D-glutamyl-meso-2,6-diaminopimeloyl-D-alanyl-D-alanine + ADP + phosphate + H(+) [RHEA:28374]
Member: phospho-N-acetylmuramoyl-pentapeptide-transferase (EC 2.7.8.13). Genes: mraY (HUE57_07785, A0A6N0HVD6)
  UDP-N-acetyl-alpha-D-muramoyl-L-alanyl-gamma-D-glutamyl-meso-2,6-diaminopimeloyl-D-alanyl-D-alanine + di-trans,octa-cis-undecaprenyl phosphate = di-trans,octa-cis-undecaprenyl diphospho-N-acetyl-alpha-D-muramoyl-L-alanyl-D-glutamyl-meso-2,6-diaminopimeloyl-D-alanyl-D-alanine + UMP [RHEA:28386]
Member: undecaprenyldiphospho-muramoylpentapeptide beta-N-acetylglucosaminyltransferase (EC 2.4.1.227). Genes: murG (HUE57_07800, A0A6N0HV26)
  di-trans,octa-cis-undecaprenyl diphospho-N-acetyl-alpha-D-muramoyl-L-alanyl-D-glutamyl-meso-2,6-diaminopimeloyl-D-alanyl-D-alanine + UDP-N-acetyl-alpha-D-glucosamine = di-trans,octa-cis-undecaprenyl diphospho-[N-acetyl-alpha-D-glucosaminyl-(1->4)]-N-acetyl-alpha-D-muramoyl-L-alanyl-D-glutamyl-meso-2,6-diaminopimeloyl-D-alanyl-D-alanine + UDP + H(+) [RHEA:31227]
Other members. Genes: mrdA (HUE57_06555, A0A6N0HU99), HUE57_06535 (A0A6N0HUD9), ftsI (HUE57_07770, A0A6N0HUV4), HUE57_12525 (A0A6N0HXC0), murJ (HUE57_16620, A0A6N0HZD6), HUE57_17495 (A0A6N0HZT6), HUE57_17445 (A0A6N0HZU2), HUE57_17485 (A0A6N0I063)

Pathway: peptidoglycan biosynthesis (cell wall biogenesis) in Candidatus Reidiella endopervernicosa.
